Transport, Inner Membrane in Myroides odoratus DSM 2801
Subsystem of EMBL GEMs Myroides odoratus DSM 2801, a genome-scale metabolic model of Myroides odoratus DSM 2801. It holds 104 reactions and 30 genes.
The model file names no subsystems; reactions are grouped by the subsystem or pathway that their identifiers have in BiGG, VMH, KEGG or MetaCyc, so a group may be only a fragment of its pathway.

reaction | equation | compartment | EC | gene rule | PMID
2AGPE141tipp: 2-Acyl-sn-glycero-3-phosphoethanolamine (n-C14:1) transporter via facilitated diffusion (periplasm) | 2-Acyl-sn-glycero-3-phosphoethanolamine (n-C14:1) [periplasm] → 2-Acyl-sn-glycero-3-phosphoethanolamine (n-C14:1) [cytosol] | several | - | - | -
2AGPE161tipp: 2-Acyl-sn-glycero-3-phosphoethanolamine (n-C16:1) transporter via facilitated diffusion (periplasm) | 2-Acyl-sn-glycero-3-phosphoethanolamine (n-C16:1) [periplasm] → 2-Acyl-sn-glycero-3-phosphoethanolamine (n-C16:1) [cytosol] | several | - | - | -
2AGPG120tipp: 2-Acyl-sn-glycero-3-phosphoglycerol (n-C12:0) transporter via facilitated diffusion (periplasm) | 2-Acyl-sn-glycero-3-phosphoglycerol (n-C12:0) [periplasm] → 2-Acyl-sn-glycero-3-phosphoglycerol (n-C12:0) [cytosol] | several | - | - | -
2AGPG140tipp: 2-Acyl-sn-glycero-3-phosphoglycerol (n-C14:0) transporter via facilitated diffusion (periplasm) | 2-Acyl-sn-glycero-3-phosphoglycerol (n-C14:0) [periplasm] → 2-Acyl-sn-glycero-3-phosphoglycerol (n-C14:0) [cytosol] | several | - | - | -
2AGPG141tipp: 2-Acyl-sn-glycero-3-phosphoglycerol (n-C14:1) transporter via facilitated diffusion (periplasm) | 2-Acyl-sn-glycero-3-phosphoglycerol (n-C14:1) [periplasm] → 2-Acyl-sn-glycero-3-phosphoglycerol (n-C14:1) [cytosol] | several | - | - | -
2AGPG160tipp: 2-Acyl-sn-glycero-3-phosphoglycerol (n-C16:0) transporter via facilitated diffusion (periplasm) | 2-Acyl-sn-glycero-3-phosphoglycerol (n-C16:0) [periplasm] → 2-Acyl-sn-glycero-3-phosphoglycerol (n-C16:0) [cytosol] | several | - | - | -
2AGPG161tipp: 2-Acyl-sn-glycero-3-phosphoglycerol (n-C16:1) transporter via facilitated diffusion (periplasm) | 2-Acyl-sn-glycero-3-phosphoglycerol (n-C16:1) [periplasm] → 2-Acyl-sn-glycero-3-phosphoglycerol (n-C16:1) [cytosol] | several | - | - | -
2AGPG180tipp: 2-Acyl-sn-glycero-3-phosphoglycerol (n-C18:0) transporter via facilitated diffusion (periplasm) | 2-Acyl-sn-glycero-3-phosphoglycerol (n-C18:0) [periplasm] → 2-Acyl-sn-glycero-3-phosphoglycerol (n-C18:0) [cytosol] | several | - | - | -
2AGPG181tipp: 2-Acyl-sn-glycero-3-phosphoglycerol (n-C18:1) transporter via facilitated diffusion (periplasm) | 2-Acyl-sn-glycero-3-phosphoglycerol (n-C18:1) [periplasm] → 2-Acyl-sn-glycero-3-phosphoglycerol (n-C18:1) [cytosol] | several | - | - | -
2OBUTt2ipp: 2-oxobutanoate transport out via proton symport (periplasm) | 2-Oxobutanoate [cytosol] + H+ [cytosol] → H+ [periplasm] + 2-Oxobutanoate [periplasm] | several | - | - | -
ADEt2rpp: Adenine transport via proton symport (reversible) (periplasm) | Adenine [periplasm] + H+ [periplasm] ⇌ Adenine [cytosol] + H+ [cytosol] | several | - | I6I88_RS04215 [WP_002991093_1] | -
ADNt2pp: Adenosine transport in via proton symport (periplasm) | Adenosine [periplasm] + H+ [periplasm] ⇌ Adenosine [cytosol] + H+ [cytosol] | several | - | I6I88_RS02300 [WP_002990238_1] | -
ALAALAabcpp: D-alanyl-D-alanine (DalaDala) transport via ABC system (periplasm) | ATP [cytosol] + H2O [cytosol] + D-Alanyl-D-alanine [periplasm] → ADP [cytosol] + D-Alanyl-D-alanine [cytosol] + H+ [cytosol] + Phosphate [cytosol] | several | - | - | -
ASO3t4pp: Arsenite transporter via sodium antiport (periplasm) | Arsenite [cytosol] + Sodium [periplasm] → Sodium [cytosol] + Arsenite [periplasm] | several | - | arsB [WP_002992113_1] | -
ASPt2_3pp: L-asparate transport via proton symport (3 H) (periplasm) | L-Aspartate [periplasm] + 3 H+ [periplasm] → L-Aspartate [cytosol] + 3 H+ [cytosol] | several | - | I6I88_RS16255 [WP_002987966_1] | -
ASPt2pp: L-aspartate transport in via proton symport (periplasm) | L-Aspartate [periplasm] + H+ [periplasm] → L-Aspartate [cytosol] + H+ [cytosol] | several | - | I6I88_RS16055 [WP_002987900_1] | -
CD2t4pp: Cadmium (Cd+2) transport out via proton antiport (periplasm) | Cadmium [cytosol] + H+ [periplasm] + Potassium [periplasm] → H+ [cytosol] + Potassium [cytosol] + Cadmium [periplasm] | several | - | I6I88_RS09105 [WP_002985111_1] and WP_002986194.1 and I6I88_RS14225 [WP_002987313_1] and I6I88_RS18725 [WP_002989169_1] | -
CHLt2pp: Choline transport via proton symport (periplasm) | Choline [periplasm] + H+ [periplasm] → Choline [cytosol] + H+ [cytosol] | several | - | tmaT [WP_002989622_1] | -
CO2tpp: CO2 transporter via diffusion (periplasm) | CO2 [periplasm] ⇌ CO2 [cytosol] | several | - | none (spontaneous) | -
COBALTt4pp: Cobalt transport out via proton antiporter (periplasm) | Co2+ [cytosol] + H+ [periplasm] + Potassium [periplasm] → H+ [cytosol] + Potassium [cytosol] + Co2+ [periplasm] | several | - | I6I88_RS09105 [WP_002985111_1] and WP_002986194.1 and I6I88_RS14225 [WP_002987313_1] and I6I88_RS18725 [WP_002989169_1] | -
CYTDt2pp: Cytidine transport in via proton symport (periplasm) | Cytidine [periplasm] + H+ [periplasm] ⇌ Cytidine [cytosol] + H+ [cytosol] | several | - | I6I88_RS02300 [WP_002990238_1] | -
DADNt2pp: Deoxyadenosine transport in via proton symport (periplasm) | Deoxyadenosine [periplasm] + H+ [periplasm] → Deoxyadenosine [cytosol] + H+ [cytosol] | several | - | I6I88_RS02300 [WP_002990238_1] | -
DALAt2pp: D-alanine transport in via proton symport (periplasm) | D-Alanine [periplasm] + H+ [periplasm] → D-Alanine [cytosol] + H+ [cytosol] | several | - | - | -
DCYTt2pp: Deoxycytidine transport in via proton symport (periplasm) | Deoxycytidine [periplasm] + H+ [periplasm] → Deoxycytidine [cytosol] + H+ [cytosol] | several | - | I6I88_RS02300 [WP_002990238_1] | -
DGSNt2pp: Deoxyguanosine transport in via proton symport (periplasm) | Deoxyguanosine [periplasm] + H+ [periplasm] → Deoxyguanosine [cytosol] + H+ [cytosol] | several | - | I6I88_RS02300 [WP_002990238_1] | -
DINSt2pp: Deoxyinosine transport in via proton symport (periplasm) | Deoxyinosine [periplasm] + H+ [periplasm] → Deoxyinosine [cytosol] + H+ [cytosol] | several | - | I6I88_RS02300 [WP_002990238_1] | -
DURIt2pp: Deoxyuridine transport in via proton symport (periplasm) | Deoxyuridine [periplasm] + H+ [periplasm] → Deoxyuridine [cytosol] + H+ [cytosol] | several | - | I6I88_RS02300 [WP_002990238_1] | -
ETOHtrpp: Ethanol reversible transport via diffusion (periplasm) | Ethanol [periplasm] ⇌ Ethanol [cytosol] | several | - | none (spontaneous) | -
FACOAL40It2pp: Fatty-acid--CoA ligase (isobutanoate transport via vectoral Co-A coupling) | ATP [cytosol] + Coenzyme A [cytosol] + H+ [periplasm] + Isobutyrate [periplasm] → AMP [cytosol] + H+ [cytosol] + Diphosphate [cytosol] + Isobutyryl-CoA [cytosol] | several | - | - | -
FE3Gabcpp: Iron (III) transport via ABC system (GTP) (periplasm) | GTP [cytosol] + H2O [cytosol] + Fe3+ [periplasm] → Fe3+ [cytosol] + GDP [cytosol] + H+ [cytosol] + Phosphate [cytosol] | several | - | era [WP_002987618_1] | -
FUMt2_3pp: Fumarate transport via proton symport (3 H) (periplasm) | Fumarate [periplasm] + 3 H+ [periplasm] → Fumarate [cytosol] + 3 H+ [cytosol] | several | - | I6I88_RS16255 [WP_002987966_1] | -
SUCFUMtpp: Succinate:fumarate antiporter (periplasm) | Succinate [cytosol] + Fumarate [periplasm] ⇌ Fumarate [cytosol] + Succinate [periplasm] | several | - | I6I88_RS16255 [WP_002987966_1] | -
SUCCt2_3pp: Succintate transport via proton symport (3 H) (periplasm) | 3 H+ [periplasm] + Succinate [periplasm] → 3 H+ [cytosol] + Succinate [cytosol] | several | - | I6I88_RS16255 [WP_002987966_1] | -
GALURt2rpp: D-galacturonate transport via proton symport, reversible (periplasm) | D-Galacturonate [periplasm] + H+ [periplasm] ⇌ D-Galacturonate [cytosol] + H+ [cytosol] | several | - | I6I88_RS09150 [WP_002985125_1] | -
GLCURt2rpp: D-glucuronate transport via proton symport, reversible (periplasm) | D-Glucuronate [periplasm] + H+ [periplasm] ⇌ D-Glucuronate [cytosol] + H+ [cytosol] | several | - | I6I88_RS09150 [WP_002985125_1] | -
GLUt2rpp: L-glutamate transport via proton symport, reversible (periplasm) | L-Glutamate [periplasm] + H+ [periplasm] ⇌ L-Glutamate [cytosol] + H+ [cytosol] | several | - | I6I88_RS16055 [WP_002987900_1] | -
GLUt4pp: Na+/glutamate symport (periplasm) | L-Glutamate [periplasm] + Sodium [periplasm] → L-Glutamate [cytosol] + Sodium [cytosol] | several | - | gltS [WP_002985177_1] | -
GLYC3Pt6pp: Glycerol-3-phosphate : phosphate antiporter (periplasm) | Phosphate [cytosol] + Glycerol 3-phosphate [periplasm] → Glycerol 3-phosphate [cytosol] + Phosphate [periplasm] | several | - | - | -
GLYCtpp: Glycerol transport via channel (periplasm) | Glycerol [cytosol] ⇌ Glycerol [periplasm] | several | - | none (spontaneous) | -
GSNt2pp: Guanosine transport in via proton symport (periplasm) | Guanosine [periplasm] + H+ [periplasm] → Guanosine [cytosol] + H+ [cytosol] | several | - | I6I88_RS02300 [WP_002990238_1] | -
H2Otpp: H2O transport via diffusion (periplasm) | H2O [periplasm] ⇌ H2O [cytosol] | several | - | none (spontaneous) | -
HOMt2pp: L-homoserineserine efflux via proton symport | L-Homoserine [cytosol] + H+ [periplasm] → H+ [cytosol] + L-Homoserine [periplasm] | several | - | I6I88_RS08755 [WP_002984938_1] | -
INSt2pp: Inosine transport in via proton symport (periplasm) | H+ [periplasm] + Inosine [periplasm] ⇌ H+ [cytosol] + Inosine [cytosol] | several | - | I6I88_RS02300 [WP_002990238_1] | -
K2L4Aabcpp: KDO(2)-lipid IV A transport via ABC system (periplasm) | ATP [cytosol] + H2O [cytosol] + KDO(2)-lipid IV(A) [cytosol] → ADP [cytosol] + H+ [cytosol] + Phosphate [cytosol] + KDO(2)-lipid IV(A) [periplasm] | several | - | I6I88_RS13045 [WP_002986843_1] or I6I88_RS13420 [WP_002986991_1] or I6I88_RS13905 [WP_002987193_1] | -
LALALGLUtpp: L-alanyl-L-glutamate transport in via proton symport (periplasm) | L-alanine-L-glutamate [periplasm] + H+ [periplasm] → L-alanine-L-glutamate [cytosol] + H+ [cytosol] | several | - | I6I88_RS00540 [WP_002989521_1] or I6I88_RS00550 [WP_002989527_1] or I6I88_RS00555 [WP_002989530_1] | -
LYSt3pp: L-lysine transport out via proton antiport (cytoplasm to periplasm) | L-Lysine [cytosol] + H+ [periplasm] → H+ [cytosol] + L-Lysine [periplasm] | several | - | I6I88_RS10970 [WP_002985874_1] | -
MALt2_3pp: Malate transport via proton symport (3 H) (periplasm) | 3 H+ [periplasm] + L-Malate [periplasm] → 3 H+ [cytosol] + L-Malate [cytosol] | several | - | I6I88_RS16255 [WP_002987966_1] | -
MEOHtrpp: Methanol reversible transport via diffusion (periplasm) | Methanol [periplasm] ⇌ Methanol [cytosol] | several | - | none (spontaneous) | -
NI2t4pp: Nickel transport out via antiport (periplasm) | Nickel [cytosol] + H+ [periplasm] + Potassium [periplasm] → H+ [cytosol] + Potassium [cytosol] + Nickel [periplasm] | several | - | I6I88_RS09105 [WP_002985111_1] and WP_002986194.1 and I6I88_RS14225 [WP_002987313_1] and I6I88_RS18725 [WP_002989169_1] | -
OAAt2_2pp: Oxaloacetate transport via proton symport 2 H  periplasm | 2 H+ [periplasm] + Oxaloacetate [periplasm] → 2 H+ [cytosol] + Oxaloacetate [cytosol] | several | - | I6I88_RS08755 [WP_002984938_1] | -
OXFOt4pp: Oxalate:Formate antiporter (periplasm) | Formate [cytosol] + Oxalate [periplasm] ⇌ Oxalate [cytosol] + Formate [periplasm] | several | - | - | -
PA120abcpp: Phosphatidate transport via ABC system (n-C12:0, periplasm) | ATP [cytosol] + H2O [cytosol] + 1,2-didodecanoyl-sn-glycerol 3-phosphate [cytosol] → ADP [cytosol] + H+ [cytosol] + Phosphate [cytosol] + 1,2-didodecanoyl-sn-glycerol 3-phosphate [periplasm] | several | - | I6I88_RS13045 [WP_002986843_1] or I6I88_RS13420 [WP_002986991_1] or I6I88_RS13905 [WP_002987193_1] | -
PA140abcpp: Phosphatidate transport via ABC system (n-C14:0, periplasm) | ATP [cytosol] + H2O [cytosol] + 1,2-ditetradecanoyl-sn-glycerol 3-phosphate [cytosol] → ADP [cytosol] + H+ [cytosol] + Phosphate [cytosol] + 1,2-ditetradecanoyl-sn-glycerol 3-phosphate [periplasm] | several | - | I6I88_RS13045 [WP_002986843_1] or I6I88_RS13420 [WP_002986991_1] or I6I88_RS13905 [WP_002987193_1] | -
PA141abcpp: Phosphatidate transport via ABC system (n-C14:1, periplasm) | ATP [cytosol] + H2O [cytosol] + 1,2-ditetradec-7-enoyl-sn-glycerol 3-phosphate [cytosol] → ADP [cytosol] + H+ [cytosol] + Phosphate [cytosol] + 1,2-ditetradec-7-enoyl-sn-glycerol 3-phosphate [periplasm] | several | - | I6I88_RS13045 [WP_002986843_1] or I6I88_RS13420 [WP_002986991_1] or I6I88_RS13905 [WP_002987193_1] | -
PA160abcpp: Phosphatidate transport via ABC system (n-C16:0, periplasm) | ATP [cytosol] + H2O [cytosol] + 1,2-dihexadecanoyl-sn-glycerol 3-phosphate [cytosol] → ADP [cytosol] + H+ [cytosol] + Phosphate [cytosol] + 1,2-dihexadecanoyl-sn-glycerol 3-phosphate [periplasm] | several | - | I6I88_RS13045 [WP_002986843_1] or I6I88_RS13420 [WP_002986991_1] or I6I88_RS13905 [WP_002987193_1] | -
PA161abcpp: Phosphatidate transport via ABC system (n-C16:1, periplasm) | ATP [cytosol] + H2O [cytosol] + 1,2-dihexadec-9-enoyl-sn-glycerol 3-phosphate [cytosol] → ADP [cytosol] + H+ [cytosol] + Phosphate [cytosol] + 1,2-dihexadec-9-enoyl-sn-glycerol 3-phosphate [periplasm] | several | - | I6I88_RS13045 [WP_002986843_1] or I6I88_RS13420 [WP_002986991_1] or I6I88_RS13905 [WP_002987193_1] | -
PA180abcpp: Phosphatidate transport via ABC system (n-C18:0, periplasm) | ATP [cytosol] + H2O [cytosol] + 1,2-dioctadecanoyl-sn-glycerol 3-phosphate [cytosol] → ADP [cytosol] + H+ [cytosol] + Phosphate [cytosol] + 1,2-dioctadecanoyl-sn-glycerol 3-phosphate [periplasm] | several | - | I6I88_RS13045 [WP_002986843_1] or I6I88_RS13420 [WP_002986991_1] or I6I88_RS13905 [WP_002987193_1] | -
PA181abcpp: Phosphatidate transport via ABC system (n-C18:1, periplasm) | ATP [cytosol] + H2O [cytosol] + 1,2-dioctadec-11-enoyl-sn-glycerol 3-phosphate [cytosol] → ADP [cytosol] + H+ [cytosol] + Phosphate [cytosol] + 1,2-dioctadec-11-enoyl-sn-glycerol 3-phosphate [periplasm] | several | - | I6I88_RS13045 [WP_002986843_1] or I6I88_RS13420 [WP_002986991_1] or I6I88_RS13905 [WP_002987193_1] | -
PE120abcpp: Phosphatidylethanolamine transport via ABC system (n-C12:0, periplasm) | ATP [cytosol] + H2O [cytosol] + Phosphatidylethanolamine (didodecanoyl, n-C12:0) [cytosol] → ADP [cytosol] + H+ [cytosol] + Phosphate [cytosol] + Phosphatidylethanolamine (didodecanoyl, n-C12:0) [periplasm] | several | - | I6I88_RS13045 [WP_002986843_1] or I6I88_RS13420 [WP_002986991_1] or I6I88_RS13905 [WP_002987193_1] | -
PE140abcpp: Phosphatidylethanolamine transport via ABC system (n-C14:0, periplasm) | ATP [cytosol] + H2O [cytosol] + Phosphatidylethanolamine (ditetradecanoyl, n-C14:0) [cytosol] → ADP [cytosol] + H+ [cytosol] + Phosphate [cytosol] + Phosphatidylethanolamine (ditetradecanoyl, n-C14:0) [periplasm] | several | - | I6I88_RS13045 [WP_002986843_1] or I6I88_RS13420 [WP_002986991_1] or I6I88_RS13905 [WP_002987193_1] | -
PE141abcpp: Phosphatidylethanolamine transport via ABC system (n-C14:1, periplasm) | ATP [cytosol] + H2O [cytosol] + Phosphatidylethanolamine (ditetradec-7-enoyl, n-C14:1) [cytosol] → ADP [cytosol] + H+ [cytosol] + Phosphate [cytosol] + Phosphatidylethanolamine (ditetradec-7-enoyl, n-C14:1) [periplasm] | several | - | I6I88_RS13045 [WP_002986843_1] or I6I88_RS13420 [WP_002986991_1] or I6I88_RS13905 [WP_002987193_1] | -
PE160abcpp: Phosphatidylethanolamine transport via ABC system (n-C16:0, periplasm) | ATP [cytosol] + H2O [cytosol] + Phosphatidylethanolamine (dihexadecanoyl, n-C16:0) [cytosol] → ADP [cytosol] + H+ [cytosol] + Phosphate [cytosol] + Phosphatidylethanolamine (dihexadecanoyl, n-C16:0) [periplasm] | several | - | I6I88_RS13045 [WP_002986843_1] or I6I88_RS13420 [WP_002986991_1] or I6I88_RS13905 [WP_002987193_1] | -
PE161abcpp: Phosphatidylethanolamine transport via ABC system (n-C16:1, periplasm) | ATP [cytosol] + H2O [cytosol] + Phosphatidylethanolamine (dihexadec-9enoyl, n-C16:1) [cytosol] → ADP [cytosol] + H+ [cytosol] + Phosphate [cytosol] + Phosphatidylethanolamine (dihexadec-9enoyl, n-C16:1) [periplasm] | several | - | I6I88_RS13045 [WP_002986843_1] or I6I88_RS13420 [WP_002986991_1] or I6I88_RS13905 [WP_002987193_1] | -
PE180abcpp: Phosphatidylethanolamine transport via ABC system (n-C18:0, periplasm) | ATP [cytosol] + H2O [cytosol] + Phosphatidylethanolamine (dioctadecanoyl, n-C18:0) [cytosol] → ADP [cytosol] + H+ [cytosol] + Phosphate [cytosol] + Phosphatidylethanolamine (dioctadecanoyl, n-C18:0) [periplasm] | several | - | I6I88_RS13045 [WP_002986843_1] or I6I88_RS13420 [WP_002986991_1] or I6I88_RS13905 [WP_002987193_1] | -
PE181abcpp: Phosphatidylethanolamine transport via ABC system (n-C18:1, periplasm) | ATP [cytosol] + H2O [cytosol] + Phosphatidylethanolamine (dioctadec-11-enoyl, n-C18:1) [cytosol] → ADP [cytosol] + H+ [cytosol] + Phosphate [cytosol] + Phosphatidylethanolamine (dioctadec-11-enoyl, n-C18:1) [periplasm] | several | - | I6I88_RS13045 [WP_002986843_1] or I6I88_RS13420 [WP_002986991_1] or I6I88_RS13905 [WP_002987193_1] | -
PG120abcpp: Phosphatidylglycerol transport via ABC system (n-C12:0, periplasm) | ATP [cytosol] + H2O [cytosol] + Phosphatidylglycerol (didodecanoyl, n-C12:0) [cytosol] → ADP [cytosol] + H+ [cytosol] + Phosphate [cytosol] + Phosphatidylglycerol (didodecanoyl, n-C12:0) [periplasm] | several | - | I6I88_RS13045 [WP_002986843_1] or I6I88_RS13420 [WP_002986991_1] or I6I88_RS13905 [WP_002987193_1] | -
PG140abcpp: Phosphatidylglycerol transport via ABC system (n-C14:0, periplasm) | ATP [cytosol] + H2O [cytosol] + Phosphatidylglycerol (ditetradecanoyl, n-C14:0) [cytosol] → ADP [cytosol] + H+ [cytosol] + Phosphate [cytosol] + Phosphatidylglycerol (ditetradecanoyl, n-C14:0) [periplasm] | several | - | I6I88_RS13045 [WP_002986843_1] or I6I88_RS13420 [WP_002986991_1] or I6I88_RS13905 [WP_002987193_1] | -
PG141abcpp: Phosphatidylglycerol transport via ABC system (n-C14:1, periplasm) | ATP [cytosol] + H2O [cytosol] + Phosphatidylglycerol (ditetradec-7-enoyl, n-C14:1) [cytosol] → ADP [cytosol] + H+ [cytosol] + Phosphate [cytosol] + Phosphatidylglycerol (ditetradec-7-enoyl, n-C14:1) [periplasm] | several | - | I6I88_RS13045 [WP_002986843_1] or I6I88_RS13420 [WP_002986991_1] or I6I88_RS13905 [WP_002987193_1] | -
PG160abcpp: Phosphatidylglycerol transport via ABC system (n-C16:0, periplasm) | ATP [cytosol] + H2O [cytosol] + Phosphatidylglycerol (dihexadecanoyl, n-C16:0) [cytosol] → ADP [cytosol] + H+ [cytosol] + Phosphate [cytosol] + Phosphatidylglycerol (dihexadecanoyl, n-C16:0) [periplasm] | several | - | I6I88_RS13045 [WP_002986843_1] or I6I88_RS13420 [WP_002986991_1] or I6I88_RS13905 [WP_002987193_1] | -
PG161abcpp: Phosphatidylglycerol transport via ABC system (n-C16:1, periplasm) | ATP [cytosol] + H2O [cytosol] + Phosphatidylglycerol (dihexadec-9-enoyl, n-C16:1) [cytosol] → ADP [cytosol] + H+ [cytosol] + Phosphate [cytosol] + Phosphatidylglycerol (dihexadec-9-enoyl, n-C16:1) [periplasm] | several | - | I6I88_RS13045 [WP_002986843_1] or I6I88_RS13420 [WP_002986991_1] or I6I88_RS13905 [WP_002987193_1] | -
PG180abcpp: Phosphatidylglycerol transport via ABC system (n-C18:0, periplasm) | ATP [cytosol] + H2O [cytosol] + Phosphatidylglycerol (dioctadecanoyl, n-C18:0) [cytosol] → ADP [cytosol] + H+ [cytosol] + Phosphate [cytosol] + Phosphatidylglycerol (dioctadecanoyl, n-C18:0) [periplasm] | several | - | I6I88_RS13045 [WP_002986843_1] or I6I88_RS13420 [WP_002986991_1] or I6I88_RS13905 [WP_002987193_1] | -
PG181abcpp: Phosphatidylglycerol transport via ABC system (n-C18:1, periplasm) | ATP [cytosol] + H2O [cytosol] + Phosphatidylglycerol (dioctadec-11-enoyl, n-C18:1) [cytosol] → ADP [cytosol] + H+ [cytosol] + Phosphate [cytosol] + Phosphatidylglycerol (dioctadec-11-enoyl, n-C18:1) [periplasm] | several | - | I6I88_RS13045 [WP_002986843_1] or I6I88_RS13420 [WP_002986991_1] or I6I88_RS13905 [WP_002987193_1] | -
PPAt4pp: Na+/Propionate symporter (periplasm) | Sodium [periplasm] + Propionate (n-C3:0) [periplasm] → Sodium [cytosol] + Propionate (n-C3:0) [cytosol] | several | - | putP [WP_002989483_1] | -
PROGLYabcpp: L-Prolinylglycine (Pro-Gly) transport via ABC system (periplasm) | ATP [cytosol] + H2O [cytosol] + L-Prolinylglycine [periplasm] → ADP [cytosol] + H+ [cytosol] + Phosphate [cytosol] + L-Prolinylglycine [cytosol] | several | - | - | -
PROt2rpp: L-proline reversible transport via proton symport (periplasm) | H+ [periplasm] + L-Proline [periplasm] ⇌ H+ [cytosol] + L-Proline [cytosol] | several | - | - | -
PROt4pp: Na+/Proline-L symporter (periplasm) | Sodium [periplasm] + L-Proline [periplasm] → Sodium [cytosol] + L-Proline [cytosol] | several | - | putP [WP_002989483_1] | -
SERt4pp: L-serine via sodium symport (periplasm) | Sodium [periplasm] + L-Serine [periplasm] → Sodium [cytosol] + L-Serine [cytosol] | several | - | I6I88_RS15800 [WP_002987806_1] | -
TARTt2_3pp: D-tartrate transport via proton symport (3 H) (periplasm) | 3 H+ [periplasm] + D-tartrate [periplasm] → 3 H+ [cytosol] + D-tartrate [cytosol] | several | - | I6I88_RS16255 [WP_002987966_1] | -
TAURabcpp: Taurine transport via ABC system (periplasm) | ATP [cytosol] + H2O [cytosol] + Taurine [periplasm] → ADP [cytosol] + H+ [cytosol] + Phosphate [cytosol] + Taurine [cytosol] | several | 3.6.3.36 | - | -
THMDt2pp: Thymidine transport in via proton symport (periplasm) | H+ [periplasm] + Thymidine [periplasm] ⇌ H+ [cytosol] + Thymidine [cytosol] | several | - | I6I88_RS02300 [WP_002990238_1] | -
TYRt2rpp: L-tyrosine reversible transport via proton symport (periplasm) | H+ [periplasm] + L-Tyrosine [periplasm] ⇌ H+ [cytosol] + L-Tyrosine [cytosol] | several | - | I6I88_RS00185 [WP_002989365_1] | -
URIt2pp: Uridine transport in via proton symport (periplasm) | H+ [periplasm] + Uridine [periplasm] ⇌ H+ [cytosol] + Uridine [cytosol] | several | - | I6I88_RS02300 [WP_002990238_1] | -
XTSNt2rpp: Xanthosine transport via proton symport (periplasm) | H+ [periplasm] + Xanthosine [periplasm] ⇌ H+ [cytosol] + Xanthosine [cytosol] | several | - | I6I88_RS02300 [WP_002990238_1] | -
ZN2t4pp: Zinc transport out via antiport (periplasm) | Zinc [cytosol] + H+ [periplasm] + Potassium [periplasm] → H+ [cytosol] + Potassium [cytosol] + Zinc [periplasm] | several | - | I6I88_RS09105 [WP_002985111_1] and WP_002986194.1 and I6I88_RS14225 [WP_002987313_1] and I6I88_RS18725 [WP_002989169_1] | -
ARBt2rpp: L-arabinose transport via proton symport (periplasm) | L-Arabinose [periplasm] + H+ [periplasm] ⇌ L-Arabinose [cytosol] + H+ [cytosol] | several | - | - | -
ARBt3ipp: L-arabinose transport via proton antiport (periplasm) | L-Arabinose [cytosol] + H+ [periplasm] → H+ [cytosol] + L-Arabinose [periplasm] | several | - | I6I88_RS16765 [WP_002988246_1] | -
ASO4rt2rpp: Arsenate reversible transport via symport (periplasm) | H+ [periplasm] + Arsenate [periplasm] ⇌ Arsenate [cytosol] + H+ [cytosol] | several | - | I6I88_RS10540 [WP_002985693_1] | -
ASO4t4pp: Arsenate transporter via sodium antiport (periplasm) | Arsenate [cytosol] + Sodium [periplasm] → Sodium [cytosol] + Arsenate [periplasm] | several | - | arsB [WP_002992113_1] | -
CRO4abcpp: Chromate transport via ABC system (periplasm) | ATP [cytosol] + H2O [cytosol] + Chromate [periplasm] → ADP [cytosol] + H+ [cytosol] + Phosphate [cytosol] + Chromate [cytosol] | several | - | - | -
CRO4t3pp: Chromate transport out via proton antiport (cytoplasm to periplasm) | H+ [periplasm] + Chromate [cytosol] → H+ [cytosol] + Chromate [periplasm] | several | - | chrA [WP_002992025_1] and chrA [WP_002992116_1] | -
DARBt2rpp: D-arabinose transport via proton symport (periplasm) | H+ [periplasm] + D Arabinose [periplasm] → H+ [cytosol] + D Arabinose [cytosol] | several | - | - | -
DARBt3ipp: D-arabinose transport via proton antiport (periplasm) | H+ [periplasm] + D Arabinose [cytosol] → H+ [cytosol] + D Arabinose [periplasm] | several | - | I6I88_RS16765 [WP_002988246_1] | -
FE2Gabcpp: Iron (II) transport via ABC system (GTP) (periplasm) | GTP [cytosol] + H2O [cytosol] + Fe2+ [periplasm] → Fe2+ [cytosol] + GDP [cytosol] + H+ [cytosol] + Phosphate [cytosol] | several | - | era [WP_002987618_1] | -
FE2t4pp: Iron(II) transport out via antiport (periplasm) | Fe2+ [cytosol] + H+ [periplasm] + Potassium [periplasm] → H+ [cytosol] + Potassium [cytosol] + Fe2+ [periplasm] | several | - | I6I88_RS09105 [WP_002985111_1] and WP_002986194.1 and I6I88_RS14225 [WP_002987313_1] and I6I88_RS18725 [WP_002989169_1] | -
GTHRDabc2pp: Glutathione export via ABC system (cytoplasm to periplasm) | ATP [cytosol] + Reduced glutathione [cytosol] + H2O [cytosol] → ADP [cytosol] + H+ [cytosol] + Phosphate [cytosol] + Reduced glutathione [periplasm] | several | - | I6I88_RS11475 [WP_002986060_1] | -
GTHRDabcpp: Reduced glutathione via ABC system (periplasm) | ATP [cytosol] + H2O [cytosol] + Reduced glutathione [periplasm] → ADP [cytosol] + Reduced glutathione [cytosol] + H+ [cytosol] + Phosphate [cytosol] | several | - | - | -
INDOLEt2pp: Indole transport via proton symport, irreversible (periplasm) | H+ [cytosol] + Indole [cytosol] → H+ [periplasm] + Indole [periplasm] | several | - | WP_002990985.1 or (I6I88_RS15735 [WP_002987767_1] and WP_002990985.1) | -
INDOLEt2rpp: Indole transport via proton symport, reversible (periplasm) | H+ [periplasm] + Indole [periplasm] ⇌ H+ [cytosol] + Indole [cytosol] | several | - | - | -
LCTSt3ipp: Lactose transport via proton aniport (periplasm) | Lactose [cytosol] + H+ [periplasm] → H+ [cytosol] + Lactose [periplasm] | several | - | I6I88_RS16765 [WP_002988246_1] | -
LCTStpp: Lactose transport via proton symport (periplasm) | H+ [periplasm] + Lactose [periplasm] ⇌ H+ [cytosol] + Lactose [cytosol] | several | - | - | -
MELIBt2pp: Melibiose transport in via symport (periplasm) | H+ [periplasm] + Melibiose [periplasm] → H+ [cytosol] + Melibiose [cytosol] | several | - | - | -
MELIBt3ipp: Melibiose transport in via antiport (periplasm) | Melibiose [cytosol] + H+ [periplasm] → H+ [cytosol] + Melibiose [periplasm] | several | - | I6I88_RS16765 [WP_002988246_1] | -
THRt2pp: L-threonine efflux transport via proton antiport (periplasm) | L-Threonine [cytosol] + H+ [periplasm] → H+ [cytosol] + L-Threonine [periplasm] | several | - | I6I88_RS08755 [WP_002984938_1] | -
THRt4pp: L-threonine  via sodium symport (periplasm) | Sodium [periplasm] + L-Threonine [periplasm] → Sodium [cytosol] + L-Threonine [cytosol] | several | - | I6I88_RS15800 [WP_002987806_1] | -